A KEGG organism pathway
Organism: Corynebacterium durum (Prokaryotes > Bacteria > Actinomycetota > Corynebacterium)
Derived from the reference map by orthology, which does not show that the pathway is active here.

Reactions:
L-Asparagine => L-Aspartate. L-Asparagine + H2O <=> L-Aspartate + Ammonia (R00485, EC 3.5.1.1). Catalysed by L-asparaginase: ansA (CDUR_08920).
Glycine <=> L-Serine. 5,10-Methylenetetrahydrofolate + Glycine + H2O <=> Tetrahydrofolate + L-Serine (R00945, EC 2.1.2.1). Catalysed by glycine hydroxymethyltransferase: glyA1 (CDUR_04470).

Name of this pathway: Cyanoamino acid metabolism - Corynebacterium durum
KEGG pathway cdur00460
Class: Metabolism > Metabolism of other amino acids
